UMP biosynthesis via de novo pathway in Nitrincola tapanii

Class: Pyrimidine metabolism. Proteins placed by automatic annotation (unreviewed entries).

Sub-pathway: (S)-dihydroorotate from bicarbonate
Step 1 of 3: carbamoyl-phosphate synthase (glutamine-hydrolyzing) (EC 6.3.5.5); glutaminase (EC 3.5.1.2). Genes: carA (E1H14_12380, A0A5A9VYY6)
  hydrogencarbonate + L-glutamine + 2 ATP + H2O = carbamoyl phosphate + L-glutamate + 2 ADP + phosphate + 2 H(+) [RHEA:18633]
  L-glutamine + H2O = L-glutamate + NH4(+) [RHEA:15889]
Step 1 of 3: carbamoyl-phosphate synthase (glutamine-hydrolyzing) (EC 6.3.5.5); carbamoyl-phosphate synthase (ammonia) (EC 6.3.4.16). Genes: carB (E1H14_12375, A0A5A9W0N2)
  hydrogencarbonate + L-glutamine + 2 ATP + H2O = carbamoyl phosphate + L-glutamate + 2 ADP + phosphate + 2 H(+) [RHEA:18633]
  hydrogencarbonate + NH4(+) + 2 ATP = carbamoyl phosphate + 2 ADP + phosphate + 2 H(+) [RHEA:18029]
Step 2 of 3: aspartate carbamoyltransferase (EC 2.1.3.2). Genes: pyrB (E1H14_08650, A0A5A9W1H7)
  carbamoyl phosphate + L-aspartate = N-carbamoyl-L-aspartate + phosphate + H(+) [RHEA:20013]
Step 3 of 3: dihydroorotase (EC 3.5.2.3). Genes: pyrC (E1H14_10265, A0A5A9W073)
  (S)-dihydroorotate + H2O = N-carbamoyl-L-aspartate + H(+) [RHEA:24296]

Sub-pathway: orotate from (S)-dihydroorotate (quinone route)
Step 1 of 1: dihydroorotate dehydrogenase (quinone) (EC 1.3.5.2). Genes: pyrD (E1H14_03490, A0A5A9W5E5)
  (S)-dihydroorotate + a quinone = orotate + a quinol [RHEA:30187]

Sub-pathway: UMP from orotate
Step 1 of 2: orotate phosphoribosyltransferase (EC 2.4.2.10). Genes: pyrE (E1H14_00010, A0A5A9W7I7)
  orotidine 5'-phosphate + diphosphate = orotate + 5-phospho-alpha-D-ribose 1-diphosphate [RHEA:10380]
Step 2 of 2: orotidine-5'-phosphate decarboxylase (EC 4.1.1.23). Genes: pyrF (E1H14_11150, A0A5A9W083)
  orotidine 5'-phosphate + H(+) = UMP + CO2 [RHEA:11596]

Not placed at a step:
Other members. Genes: E1H14_05710 (A0A5A9W5M8)
